1,4-dihydroxy-2-naphthoate biosynthesis in Enterococcus hirae ATCC 9790

Class: Quinol/quinone metabolism. Proteins placed by automatic annotation (unreviewed entries).

Sub-pathway: 1,4-dihydroxy-2-naphthoate from chorismate
Step 2 of 7: 2-succinyl-5-enolpyruvyl-6-hydroxy-3-cyclohexene-1-carboxylic-acid synthase (EC 2.2.1.9). Genes: menD (EHR_11560, I6TCR6)
  isochorismate + 2-oxoglutarate + H(+) = 5-enolpyruvoyl-6-hydroxy-2-succinyl-cyclohex-3-ene-1-carboxylate + CO2 [RHEA:25593]
Step 5 of 7: o-succinylbenzoate--CoA ligase (EC 6.2.1.26). Genes: menE (EHR_11550, I6T083)
  2-succinylbenzoate + ATP + CoA = 2-succinylbenzoyl-CoA + AMP + diphosphate [RHEA:17009]
Step 6 of 7: 1,4-dihydroxy-2-naphthoyl-CoA synthase (EC 4.1.3.36). Genes: menB (EHR_11545, I6T8Q4)
  2-succinylbenzoyl-CoA + H(+) = 1,4-dihydroxy-2-naphthoyl-CoA + H2O [RHEA:26562]

Not placed at a step:
Other members. Genes: EHR_11575 (I6T087)
